DUMP biosynthesis in Folsomia candida

Class: Pyrimidine metabolism. Proteins placed by automatic annotation (unreviewed entries).

Sub-pathway: dUMP from dCTP (dUTP route)
Step 2 of 2: dUTP diphosphatase (EC 3.6.1.23). Genes: Fcan01_28717 (A0A226CVJ5), Fcan01_27755 (A0A226CXY1), Fcan01_25129 (A0A226D4A2), Fcan01_24895 (A0A226D5V4), Fcan01_24211 (A0A226D8Q1), Fcan01_19278 (A0A226DK91), Fcan01_18110 (A0A226DP99), Fcan01_18050 (A0A226DQ75), Fcan01_18495 (A0A226DRI1), Fcan01_16838 (A0A226DT45), Fcan01_11676 (A0A226EB90), Fcan01_11731 (A0A226EDK0), Fcan01_09945 (A0A226EG19)
  dUTP + H2O = dUMP + diphosphate + H(+) [RHEA:10248]

Not placed at a step:
Other members. Genes: Fcan01_19225 (A0A226DL07), Fcan01_17798 (A0A226DQW4), Fcan01_17291 (A0A226DSC9), Fcan01_16472 (A0A226DW61), Fcan01_15943 (A0A226DWT3)
